Nitrogen metabolism - Rhodocaloribacter litoris
KEGG pathway rlo00910
Organism: Rhodocaloribacter litoris (Prokaryotes > Bacteria > Rhodothermota > Rhodocaloribacter)
The steps and any description are KEGG's general ones. This genome's genes are matched to them by orthology.
Only part of this genome's gene assignments is listed here.
Class: Metabolism > Energy metabolism

[Reactions]
- Nitrous oxide => Nitrogen. Nitrogen + 2 Ferricytochrome c + H2O <=> Nitrous oxide + 2 Ferrocytochrome c + 2 H+ (R02804, EC 1.7.2.4). Catalysed by nitrous-oxide reductase: nosZ (GQ464_003360).
- Nitrite => Ammonia. Ammonia + 2 H2O + 6 Oxidized ferredoxin <=> Nitrite + 6 Reduced ferredoxin + 6 H+ (R00790, EC 1.7.7.1). Catalysed by ferredoxin-nitrite reductase: GQ464_004600.
- Ammonia => L-Glutamine. ATP + L-Glutamate + Ammonia <=> ADP + Orthophosphate + L-Glutamine (R00253, EC 6.3.1.2). Catalysed by glutamine synthetase: GQ464_001320.
- L-Glutamine => L-Glutamate. 2 L-Glutamate + 2 Oxidized ferredoxin <=> L-Glutamine + 2-Oxoglutarate + 2 Reduced ferredoxin + 2 H+ (R00021, EC 1.4.7.1). Catalysed by glutamate synthase (ferredoxin): gltB (GQ464_012045).
- L-Glutamate <=> Ammonia. L-Glutamate + NAD+ + H2O <=> 2-Oxoglutarate + Ammonia + NADH + H+ (R00243, EC 1.4.1.3). Catalysed by glutamate dehydrogenase (NAD(P)+): GQ464_008695, GQ464_012290.
- L-Glutamate <=> Ammonia. L-Glutamate + NADP+ + H2O <=> 2-Oxoglutarate + Ammonia + NADPH + H+ (R00248, EC 1.4.1.13, 1.4.1.3). Catalysed by glutamate dehydrogenase (NAD(P)+): GQ464_008695, GQ464_012290; glutamate synthase (NADPH) small chain: GQ464_012050.
- L-Glutamine => L-Glutamate. 2 L-Glutamate + NADP+ <=> L-Glutamine + 2-Oxoglutarate + NADPH + H+ (R00114, EC 1.4.1.13). Catalysed by glutamate synthase (NADPH) small chain: GQ464_012050.
- CO2 => HCO3-. HCO3- + H+ <=> CO2 + H2O (R10092, EC 4.2.1.1). Catalysed by carbonic anhydrase: GQ464_003190.
- Nitrile => Ammonia. Nitrile + 2 H2O <=> Carboxylate + Ammonia (R00540, EC 3.5.5.1). Catalysed by nitrilase: GQ464_016925.
